# Fatty acid degradation - Neobacillus nitrireducens OS1-33
KEGG pathway nnr00071
Organism: Neobacillus nitrireducens OS1-33 (Prokaryotes > Bacteria > Bacilli > Caryophanales)
Projected from a reference pathway through KEGG orthologs, so not all of it need apply to this organism.
Only part of this genome's gene assignments is listed here.
Class: Metabolism > Lipid metabolism

## Reactions
  Primary alcohol <=> Aldehyde. Primary alcohol + NAD+ <=> Aldehyde + NADH + H+ (R00623, EC 1.1.1.1). Catalysed by acetaldehyde dehydrogenase / alcohol dehydrogenase: adhE (RCG22_02340).
